Clusters of the STRING functional association network
Organism: Rosa chinensis

Cinnamyl alcohol dehydrogenase-like: A0A2P6PQN8, A0A2P6PQR4, A0A2P6RPR4, A0A2P6RPR5, A0A2P6S185, A0A2P6SER8
Mixed, incl. Ribosomal protein S23/S29, mitochondrial, and Ribosomal protein S24/S35, mitochondrial: A0A2P6QDQ4, A0A2P6QK13, A0A2P6QKI2, A0A2P6REA1, A0A2P6RU87
Mixed, incl. Aliphatic-amine oxidase activity, and Spermine catabolic process: A0A2P6P5N3, A0A2P6P7Y5, A0A2P6P801, A0A2P6PKA8, A0A2P6PT19, A0A2P6PT23, A0A2P6PT28, A0A2P6PT31, A0A2P6PT32, A0A2P6PYC7, A0A2P6PZE7, A0A2P6PZF6, A0A2P6Q4G3, A0A2P6QDX9, A0A2P6QDZ6, A0A2P6QWT6, A0A2P6QWT8, A0A2P6QWU5, A0A2P6QWW0, A0A2P6QWX5, A0A2P6QWY8, A0A2P6QYR5, A0A2P6R132, A0A2P6R135, A0A2P6R9R1, A0A2P6R9S3, A0A2P6RBY3, A0A2P6RFV8, A0A2P6RK78, A0A2P6RLG3, A0A2P6RLH0, A0A2P6RLI2, A0A2P6RM11, A0A2P6RSY8, A0A2P6RVA1, A0A2P6RVA3, A0A2P6S0F6, A0A2P6S7V4, A0A2P6SKQ4
Aliphatic-amine oxidase activity, and Spermine catabolic process: A0A2P6P5N3, A0A2P6P7Y5, A0A2P6P801, A0A2P6PT19, A0A2P6PT23, A0A2P6PT28, A0A2P6PT32, A0A2P6PYC7, A0A2P6PZE7, A0A2P6PZF6, A0A2P6QDX9, A0A2P6QDZ6, A0A2P6QWT6, A0A2P6QWT8, A0A2P6QWU5, A0A2P6QWW0, A0A2P6QWX5, A0A2P6QWY8, A0A2P6R132, A0A2P6R135, A0A2P6RFV8, A0A2P6RK78, A0A2P6RLI2, A0A2P6RM11, A0A2P6RSY8, A0A2P6S0F6, A0A2P6S7V4
Copper amine oxidase, N3 domain, and Spermine catabolic process: A0A2P6P5N3, A0A2P6P7Y5, A0A2P6P801, A0A2P6PT28, A0A2P6PT32, A0A2P6PYC7, A0A2P6QWT8, A0A2P6QWU5, A0A2P6QWX5, A0A2P6R132, A0A2P6RFV8, A0A2P6RK78, A0A2P6RM11, A0A2P6RSY8, A0A2P6S0F6, A0A2P6S7V4
Spermine catabolic process, and Copper amine oxidase, N3 domain: A0A2P6P5N3, A0A2P6P801, A0A2P6QWT8, A0A2P6R132, A0A2P6RFV8, A0A2P6RK78, A0A2P6RM11, A0A2P6RSY8, A0A2P6S0F6, A0A2P6S7V4
Norspermine:oxygen oxidoreductase activity, and Aldehyde dehydrogenase (NADP+) activity: A0A2P6R132, A0A2P6RFV8, A0A2P6RK78, A0A2P6RSY8, A0A2P6S7V4
Copper amine oxidase, N3 domain, and Transmembrane amino acid transporter protein: A0A2P6P7Y5, A0A2P6PT28, A0A2P6PT32, A0A2P6PYC7, A0A2P6QWU5, A0A2P6QWX5
Aliphatic-amine oxidase activity, and Transmembrane amino acid transporter protein: A0A2P6PT19, A0A2P6PT23, A0A2P6PZE7, A0A2P6PZF6, A0A2P6QDX9, A0A2P6QDZ6, A0A2P6QWT6, A0A2P6QWW0, A0A2P6QWY8, A0A2P6R135, A0A2P6RLI2
Copper amine oxidase, and Transmembrane amino acid transporter protein: A0A2P6PT23, A0A2P6PZF6, A0A2P6QDX9, A0A2P6QWT6, A0A2P6R135, A0A2P6RLI2
Aging, and Dimerisation domain: A0A2P6Q4G3, A0A2P6R9S3, A0A2P6RVA1, A0A2P6RVA3, A0A2P6SKQ4
Mixed, incl. Methylglyoxal metabolic process, and Superoxide dismutase activity: A0A2P6P3X9, A0A2P6P3Y5, A0A2P6P8Y7, A0A2P6P8Z3, A0A2P6PIR3, A0A2P6PLX0, A0A2P6PNH1, A0A2P6PPN7, A0A2P6PQX1, A0A2P6PYC0, A0A2P6Q042, A0A2P6Q073, A0A2P6Q077, A0A2P6Q141, A0A2P6Q1P7, A0A2P6Q2L9, A0A2P6QAL9, A0A2P6QB33, A0A2P6QCJ7, A0A2P6QD80, A0A2P6QDF2, A0A2P6QGX2, A0A2P6QGX6, A0A2P6QHQ4, A0A2P6QKQ2, A0A2P6QKR4, A0A2P6QKR6, A0A2P6QLA7, A0A2P6QV26, A0A2P6QW44, A0A2P6QWP7, A0A2P6QZV6, A0A2P6R0X2, A0A2P6R1K9, A0A2P6R9L8, A0A2P6RDW6, A0A2P6RFP0, A0A2P6RFQ2, A0A2P6RJR0, A0A2P6RLI0, A0A2P6RLV1, A0A2P6RPM0, A0A2P6RVL1, A0A2P6S0Z0, A0A2P6S823, A0A2P6S861, A0A2P6S867, A0A2P6SKS2, A0A2P6SLV2, A0A2P6SP89
Mixed, incl. Superoxide dismutase activity, and Endoribonuclease YbeY: A0A2P6P3X9, A0A2P6P3Y5, A0A2P6P8Y7, A0A2P6P8Z3, A0A2P6PIR3, A0A2P6PNH1, A0A2P6PQX1, A0A2P6PYC0, A0A2P6Q073, A0A2P6Q077, A0A2P6Q141, A0A2P6Q1P7, A0A2P6QD80, A0A2P6QDF2, A0A2P6QHQ4, A0A2P6QKQ2, A0A2P6QKR4, A0A2P6QKR6, A0A2P6QV26, A0A2P6QWP7, A0A2P6QZV6, A0A2P6R0X2, A0A2P6R1K9, A0A2P6R9L8, A0A2P6RDW6, A0A2P6RLI0, A0A2P6RLV1, A0A2P6RVL1, A0A2P6S0Z0, A0A2P6S823, A0A2P6S861, A0A2P6S867, A0A2P6SKS2, A0A2P6SP89
Mixed, incl. Superoxide dismutase activity, and Endoribonuclease YbeY: A0A2P6P3X9, A0A2P6P3Y5, A0A2P6P8Y7, A0A2P6P8Z3, A0A2P6PQX1, A0A2P6PYC0, A0A2P6Q073, A0A2P6Q077, A0A2P6Q141, A0A2P6Q1P7, A0A2P6QDF2, A0A2P6QHQ4, A0A2P6QKQ2, A0A2P6QKR4, A0A2P6QKR6, A0A2P6QZV6, A0A2P6R1K9, A0A2P6R9L8, A0A2P6RDW6, A0A2P6RLI0, A0A2P6RLV1, A0A2P6RVL1, A0A2P6S0Z0, A0A2P6S823, A0A2P6S861, A0A2P6S867, A0A2P6SKS2, A0A2P6SP89
Mixed, incl. Endoribonuclease YbeY, and Iron/manganese superoxide dismutases, alpha-hairpin domain: A0A2P6PQX1, A0A2P6Q073, A0A2P6Q077, A0A2P6Q141, A0A2P6QKQ2, A0A2P6QKR4, A0A2P6QKR6, A0A2P6RLI0, A0A2P6RLV1, A0A2P6S0Z0, A0A2P6S823, A0A2P6S861, A0A2P6S867, A0A2P6SP89
Manganese/iron superoxide dismutase, N-terminal, and Endoribonuclease YbeY: A0A2P6PQX1, A0A2P6Q141, A0A2P6QKQ2, A0A2P6QKR4, A0A2P6QKR6, A0A2P6RLI0, A0A2P6RLV1, A0A2P6S867
Mixed, incl. Cof family, and Rhodanese-like domain-containing protein STR17/STR18/HARC1-like: A0A2P6Q073, A0A2P6Q077, A0A2P6S0Z0, A0A2P6S823, A0A2P6S861, A0A2P6SP89
Mixed, incl. Ribosomal protein Rsm22-like, and Mitochondrial glycoprotein: A0A2P6P3X9, A0A2P6P3Y5, A0A2P6P8Y7, A0A2P6Q1P7, A0A2P6QDF2, A0A2P6QHQ4, A0A2P6QZV6, A0A2P6R9L8, A0A2P6RDW6, A0A2P6RVL1, A0A2P6SKS2
Ribosomal protein Rsm22-like, and tRNA pseudouridine synthase: A0A2P6P3X9, A0A2P6P3Y5, A0A2P6Q1P7, A0A2P6QDF2, A0A2P6QHQ4, A0A2P6QZV6
Methylglyoxal catabolic process to D-lactate via S-lactoyl-glutathione, and Glyoxalase I, conserved site: A0A2P6PLX0, A0A2P6PPN7, A0A2P6Q042, A0A2P6Q2L9, A0A2P6QAL9, A0A2P6QB33, A0A2P6QCJ7, A0A2P6QGX2, A0A2P6QGX6, A0A2P6QLA7, A0A2P6QW44, A0A2P6RFP0, A0A2P6RFQ2, A0A2P6RJR0, A0A2P6RPM0, A0A2P6SLV2
Glyoxalase I, and Hydroxyacylglutathione hydrolase: A0A2P6Q042, A0A2P6Q2L9, A0A2P6QAL9, A0A2P6QB33, A0A2P6QGX2, A0A2P6QGX6, A0A2P6QLA7, A0A2P6RFP0, A0A2P6RFQ2, A0A2P6RJR0, A0A2P6SLV2
Hydroxyacylglutathione hydrolase, and Glyoxalase I: A0A2P6QGX2, A0A2P6QGX6, A0A2P6QLA7, A0A2P6RFQ2, A0A2P6SLV2
Methylglyoxal catabolic process to D-lactate via S-lactoyl-glutathione: A0A2P6PLX0, A0A2P6PPN7, A0A2P6QCJ7, A0A2P6QW44, A0A2P6RPM0
Superoxide dismutase activity, and DJ-1/PfpI: A0A2P6P7L9, A0A2P6PJB5, A0A2P6PME9, A0A2P6QA49, A0A2P6QGQ4, A0A2P6QT82, A0A2P6QXT2, A0A2P6R4U1, A0A2P6R6F9, A0A2P6RF42, A0A2P6RFL5, A0A2P6RFL6, A0A2P6RFN8, A0A2P6RFN9, A0A2P6RFP4, A0A2P6RHM4, A0A2P6RTS5, A0A2P6RU21, A0A2P6SC60, A0A2P6SLQ1, A0A2P6SM16
Superoxide dismutase-like, copper/zinc binding domain superfamily, and Manganese/iron superoxide dismutase: A0A2P6P7L9, A0A2P6PJB5, A0A2P6QA49, A0A2P6QGQ4, A0A2P6QT82, A0A2P6R4U1, A0A2P6R6F9, A0A2P6RF42, A0A2P6RFL5, A0A2P6RFN8, A0A2P6RHM4, A0A2P6RTS5, A0A2P6RU21, A0A2P6SC60, A0A2P6SLQ1, A0A2P6SM16
Superoxide dismutase-like, copper/zinc binding domain superfamily, and Manganese/iron superoxide dismutase: A0A2P6P7L9, A0A2P6PJB5, A0A2P6QA49, A0A2P6QGQ4, A0A2P6R4U1, A0A2P6R6F9, A0A2P6RF42, A0A2P6RHM4, A0A2P6SLQ1, A0A2P6SM16
Manganese/iron superoxide dismutase, and Copper/zinc superoxide dismutase (SODC): A0A2P6R4U1, A0A2P6R6F9, A0A2P6RHM4, A0A2P6SLQ1, A0A2P6SM16
Mixed, incl. Pyridoxamine 5-phosphate oxidase, and Polygalacturonase QRT3-like: A0A2P6Q7E3, A0A2P6QB54, A0A2P6QBC2, A0A2P6QBE4, A0A2P6R1M9, A0A2P6RHL9, A0A2P6S841
Fatty acid elongation, and Malonate-semialdehyde dehydrogenase (acetylating) activity: A0A2P6PD64, A0A2P6PD88, A0A2P6PP71, A0A2P6PPP2, A0A2P6PPP6, A0A2P6PPR2, A0A2P6PQL0, A0A2P6PQM1, A0A2P6PQP7, A0A2P6PRP1, A0A2P6PY19, A0A2P6PYQ1, A0A2P6PZM1, A0A2P6QDH9, A0A2P6QI57, A0A2P6QIA3, A0A2P6QK33, A0A2P6QMU7, A0A2P6QPV5, A0A2P6QQA7, A0A2P6R0V2, A0A2P6R0V6, A0A2P6R0W0, A0A2P6R0W1, A0A2P6R0W2, A0A2P6R0W4, A0A2P6R0X3, A0A2P6R119, A0A2P6R1E0, A0A2P6R1Q7, A0A2P6R749, A0A2P6RDH6, A0A2P6RDY6, A0A2P6RJ61, A0A2P6RNA7, A0A2P6RPW8, A0A2P6RWP0, A0A2P6RYM4, A0A2P6S3M0, A0A2P6S7A0, A0A2P6S7B6, A0A2P6S7C5, A0A2P6S7C7, A0A2P6S7D3, A0A2P6SHA0, A0A2P6SIV2, A0A2P6SJV9, A0A2P6SJY2, A0A2P6SJY5, A0A2P6SJZ3, A0A2P6SKF4, A0A2P6SMQ1
Fatty acid elongation, and Malonate-semialdehyde dehydrogenase (acetylating) activity: A0A2P6PD64, A0A2P6PD88, A0A2P6PP71, A0A2P6PPP2, A0A2P6PPP6, A0A2P6PPR2, A0A2P6PQL0, A0A2P6PQM1, A0A2P6PQP7, A0A2P6PRP1, A0A2P6PY19, A0A2P6PYQ1, A0A2P6PZM1, A0A2P6QDH9, A0A2P6QI57, A0A2P6QIA3, A0A2P6QK33, A0A2P6QMU7, A0A2P6QPV5, A0A2P6R0V2, A0A2P6R0V6, A0A2P6R0W0, A0A2P6R0W1, A0A2P6R0W2, A0A2P6R0W4, A0A2P6R0X3, A0A2P6R119, A0A2P6R1E0, A0A2P6R1Q7, A0A2P6R749, A0A2P6RDH6, A0A2P6RJ61, A0A2P6RPW8, A0A2P6RWP0, A0A2P6RYM4, A0A2P6S3M0, A0A2P6SIV2, A0A2P6SJV9, A0A2P6SJY2, A0A2P6SJY5, A0A2P6SJZ3, A0A2P6SKF4, A0A2P6SMQ1
Fatty acid elongation, and Malonate-semialdehyde dehydrogenase (acetylating) activity: A0A2P6PD64, A0A2P6PD88, A0A2P6PP71, A0A2P6PPP2, A0A2P6PPP6, A0A2P6PPR2, A0A2P6PQL0, A0A2P6PQM1, A0A2P6PQP7, A0A2P6PRP1, A0A2P6PY19, A0A2P6PYQ1, A0A2P6PZM1, A0A2P6QDH9, A0A2P6QI57, A0A2P6QIA3, A0A2P6QPV5, A0A2P6R0V2, A0A2P6R0V6, A0A2P6R0W0, A0A2P6R0W1, A0A2P6R0W2, A0A2P6R0W4, A0A2P6R0X3, A0A2P6R119, A0A2P6R1Q7, A0A2P6R749, A0A2P6RJ61, A0A2P6RPW8, A0A2P6RWP0, A0A2P6RYM4, A0A2P6S3M0, A0A2P6SIV2, A0A2P6SJV9, A0A2P6SJY2, A0A2P6SJY5, A0A2P6SKF4
Fatty acid elongation: A0A2P6PP71, A0A2P6PPP2, A0A2P6PPP6, A0A2P6PPR2, A0A2P6PY19, A0A2P6PYQ1, A0A2P6PZM1, A0A2P6QDH9, A0A2P6QI57, A0A2P6QIA3, A0A2P6QPV5, A0A2P6R0V2, A0A2P6R0V6, A0A2P6R0W0, A0A2P6R0W1, A0A2P6R0W2, A0A2P6R0W4, A0A2P6R0X3, A0A2P6R119, A0A2P6R1Q7, A0A2P6RJ61, A0A2P6RPW8, A0A2P6S3M0, A0A2P6SIV2, A0A2P6SJY2, A0A2P6SKF4
Fatty acid elongation: A0A2P6PP71, A0A2P6PPP2, A0A2P6PPP6, A0A2P6PPR2, A0A2P6PY19, A0A2P6PYQ1, A0A2P6QIA3, A0A2P6QPV5, A0A2P6R0V2, A0A2P6R0V6, A0A2P6R0W0, A0A2P6R0W1, A0A2P6R0W2, A0A2P6R0W4, A0A2P6R0X3, A0A2P6R1Q7, A0A2P6RJ61, A0A2P6RPW8, A0A2P6S3M0, A0A2P6SIV2, A0A2P6SKF4
Fatty acid elongation: A0A2P6PPP2, A0A2P6PPP6, A0A2P6PPR2, A0A2P6PYQ1, A0A2P6QIA3, A0A2P6QPV5, A0A2P6R0V2, A0A2P6R0W0, A0A2P6R0W1, A0A2P6R0W2, A0A2P6R0X3, A0A2P6R1Q7, A0A2P6RJ61, A0A2P6RPW8, A0A2P6S3M0, A0A2P6SKF4
Fatty acid elongation: A0A2P6PPP2, A0A2P6PPR2, A0A2P6PYQ1, A0A2P6QIA3, A0A2P6QPV5, A0A2P6R0V2, A0A2P6R0W1, A0A2P6R0W2, A0A2P6R1Q7, A0A2P6RPW8, A0A2P6SKF4
Fatty acid elongase activity, and Ketoreductase activity: A0A2P6QPV5, A0A2P6R0W2, A0A2P6R1Q7, A0A2P6RPW8, A0A2P6SKF4
Malonate-semialdehyde dehydrogenase (acetylating) activity, and Ceramidase: A0A2P6PD64, A0A2P6PQL0, A0A2P6PQM1, A0A2P6R749, A0A2P6RWP0
Domain of unknown function (DUF3474), and Palmitoyl-[acyl-carrier-protein] hydrolase activity: A0A2P6QK33, A0A2P6QMU7, A0A2P6R1E0, A0A2P6RDH6, A0A2P6SMQ1
Peptidase family M20/M25/M40: A0A2P6QQA7, A0A2P6S7A0, A0A2P6S7B6, A0A2P6S7C5, A0A2P6S7C7
Allantoate deiminase activity: A0A2P6Q7K4, A0A2P6Q7M0, A0A2P6S7A8, A0A2P6S7B0, A0A2P6S7B8, A0A2P6S7I7
